Organism: Theobroma cacao
Source: PlantRegMap
Method: promoter scan with the factor's binding motif, no further support

Genes with the motif in their promoter (335):
Thecc1EG000047, Thecc1EG000071, Thecc1EG000203, Thecc1EG000204, Thecc1EG000266, Thecc1EG000274, Thecc1EG000311, Thecc1EG000487, Thecc1EG000615, Thecc1EG000650, Thecc1EG000685, Thecc1EG000690, Thecc1EG000753, Thecc1EG001022, Thecc1EG001157, Thecc1EG001386, Thecc1EG001680, Thecc1EG001815, Thecc1EG001977, Thecc1EG002007, Thecc1EG002028, Thecc1EG002078, Thecc1EG002139, Thecc1EG002173, Thecc1EG002218,
Thecc1EG002661, Thecc1EG003188, Thecc1EG003698, Thecc1EG003902, Thecc1EG004322, Thecc1EG004816, Thecc1EG004918, Thecc1EG004925, Thecc1EG004951, Thecc1EG005190, Thecc1EG005227, Thecc1EG005236, Thecc1EG005275, Thecc1EG005503, Thecc1EG005532, Thecc1EG005689, Thecc1EG005855, Thecc1EG005919, Thecc1EG005952, Thecc1EG006103, Thecc1EG006109, Thecc1EG006116, Thecc1EG006130, Thecc1EG006152, Thecc1EG006177,
Thecc1EG006202, Thecc1EG006219, Thecc1EG006417, Thecc1EG006529, Thecc1EG006575, Thecc1EG006789, Thecc1EG006796, Thecc1EG006911, Thecc1EG006958, Thecc1EG007018, Thecc1EG007057, Thecc1EG007087, Thecc1EG007094, Thecc1EG007157, Thecc1EG007579, Thecc1EG007580, Thecc1EG007720, Thecc1EG007731, Thecc1EG007803, Thecc1EG007804, Thecc1EG008240, Thecc1EG008269, Thecc1EG008336, Thecc1EG008614, Thecc1EG009707,
Thecc1EG010541, Thecc1EG010603, Thecc1EG010738, Thecc1EG010787, Thecc1EG010788, Thecc1EG010839, Thecc1EG010895, Thecc1EG011019, Thecc1EG011039, Thecc1EG011333, Thecc1EG011445, Thecc1EG011520, Thecc1EG011521, Thecc1EG011535, Thecc1EG011596, Thecc1EG011633, Thecc1EG011705, Thecc1EG011707, Thecc1EG011789, Thecc1EG011838, Thecc1EG011878, Thecc1EG011946, Thecc1EG011986, Thecc1EG011987, Thecc1EG012081,
Thecc1EG012146, Thecc1EG012247, Thecc1EG012297, Thecc1EG013012, Thecc1EG013708, Thecc1EG013860, Thecc1EG014083, Thecc1EG014213, Thecc1EG014546, Thecc1EG014711, Thecc1EG014732, Thecc1EG014842, Thecc1EG014862, Thecc1EG014949, Thecc1EG015234, Thecc1EG015312, Thecc1EG015522, Thecc1EG015532, Thecc1EG015769, Thecc1EG015835, Thecc1EG015855, Thecc1EG015935, Thecc1EG015957, Thecc1EG015959, Thecc1EG016219,
Thecc1EG016393, Thecc1EG016444, Thecc1EG016517, Thecc1EG016518, Thecc1EG016521, Thecc1EG016537, Thecc1EG016696, Thecc1EG016893, Thecc1EG016923, Thecc1EG017093, Thecc1EG017189, Thecc1EG017190, Thecc1EG017275, Thecc1EG017331, Thecc1EG017333, Thecc1EG017487, Thecc1EG017497, Thecc1EG018340, Thecc1EG018356, Thecc1EG018470, Thecc1EG018667, Thecc1EG018686, Thecc1EG018715, Thecc1EG018974, Thecc1EG019091,
Thecc1EG019314, Thecc1EG019367, Thecc1EG019716, Thecc1EG020018, Thecc1EG020035, Thecc1EG020138, Thecc1EG020213, Thecc1EG020257, Thecc1EG020468, Thecc1EG020494, Thecc1EG020578, Thecc1EG020589, Thecc1EG020606, Thecc1EG020717, Thecc1EG020783, Thecc1EG020806, Thecc1EG020851, Thecc1EG020939, Thecc1EG021048, Thecc1EG021543, Thecc1EG021755, Thecc1EG021796, Thecc1EG021956, Thecc1EG021994, Thecc1EG022031,
Thecc1EG022315, Thecc1EG022319, Thecc1EG022320, Thecc1EG022509, Thecc1EG022554, Thecc1EG023049, Thecc1EG023099, Thecc1EG023237, Thecc1EG023422, Thecc1EG023861, Thecc1EG023889, Thecc1EG024853, Thecc1EG024854, Thecc1EG024981, Thecc1EG024999, Thecc1EG025349, Thecc1EG025523, Thecc1EG025527, Thecc1EG025534, Thecc1EG025544, Thecc1EG026393, Thecc1EG026437, Thecc1EG026469, Thecc1EG026651, Thecc1EG026772,
Thecc1EG026807, Thecc1EG027049, Thecc1EG027079, Thecc1EG027154, Thecc1EG027306, Thecc1EG028589, Thecc1EG028739, Thecc1EG029050, Thecc1EG029168, Thecc1EG029209, Thecc1EG029304, Thecc1EG029437, Thecc1EG029615, Thecc1EG029672, Thecc1EG029743, Thecc1EG029795, Thecc1EG029812, Thecc1EG029953, Thecc1EG030030, Thecc1EG030031, Thecc1EG030213, Thecc1EG030529, Thecc1EG030539, Thecc1EG030541, Thecc1EG030676,
Thecc1EG030738, Thecc1EG030739, Thecc1EG030761, Thecc1EG030815, Thecc1EG030816, Thecc1EG030973, Thecc1EG031140, Thecc1EG031273, Thecc1EG031683, Thecc1EG031956, Thecc1EG032104, Thecc1EG032113, Thecc1EG032183, Thecc1EG032675, Thecc1EG033176, Thecc1EG033178, Thecc1EG033485, Thecc1EG033572, Thecc1EG033605, Thecc1EG033799, Thecc1EG033842, Thecc1EG033948, Thecc1EG033981, Thecc1EG033982, Thecc1EG033988,
Thecc1EG033996, Thecc1EG034026, Thecc1EG034050, Thecc1EG034060, Thecc1EG034149, Thecc1EG034350, Thecc1EG034576, Thecc1EG034578, Thecc1EG034579, Thecc1EG034580, Thecc1EG034623, Thecc1EG034802, Thecc1EG034937, Thecc1EG035012, Thecc1EG035035, Thecc1EG035073, Thecc1EG035157, Thecc1EG035158, Thecc1EG035348, Thecc1EG036007, Thecc1EG036038, Thecc1EG036049, Thecc1EG036050, Thecc1EG036348, Thecc1EG036349,
Thecc1EG036639, Thecc1EG036893, Thecc1EG036949, Thecc1EG036968, Thecc1EG037010, Thecc1EG037086, Thecc1EG037230, Thecc1EG037461, Thecc1EG037616, Thecc1EG037723, Thecc1EG037790, Thecc1EG037828, Thecc1EG037864, Thecc1EG037875, Thecc1EG037929, Thecc1EG038000, Thecc1EG038168, Thecc1EG038189, Thecc1EG038294, Thecc1EG038313, Thecc1EG038713, Thecc1EG040015, Thecc1EG040086, Thecc1EG040529, Thecc1EG040974,
Thecc1EG041120, Thecc1EG041150, Thecc1EG041182, Thecc1EG041271, Thecc1EG041364, Thecc1EG041475, Thecc1EG041578, Thecc1EG041712, Thecc1EG041728, Thecc1EG042220, Thecc1EG042417, Thecc1EG042507, Thecc1EG042613, Thecc1EG042629, Thecc1EG042707, Thecc1EG042728, Thecc1EG043083, Thecc1EG043087, Thecc1EG043089, Thecc1EG043162, Thecc1EG043605, Thecc1EG043802, Thecc1EG043844, Thecc1EG043879, Thecc1EG044756,
Thecc1EG045493, Thecc1EG045494, Thecc1EG045794, Thecc1EG046359, Thecc1EG046675, Thecc1EG046796, Thecc1EG046888, Thecc1EG046948, Thecc1EG046954, Thecc1EG046976

Regulon: Thecc1EG005744 targets
